Photosystem I in Desulfocurvibacter africanus sub africanus Walvis Bay

Genome GCF_000212675.2 (Thermodesulfobacteriota); 1 of 17 orthologous groups present.

- Ycf3, Photosystem I assembly protein Ycf3, contains TPR repeats (COG5713): DESAF_RS17465 (WP_014261384.1, 1180 aa)
Not found in this genome: PsaA (COG5701), PsaB (COG5702), PsaC (COG5703), PsaD (COG5704), PsaE (COG5705), PsaF (COG5706), PsaI (COG5707), PsaJ (COG5708), PsaK (COG5709), PsaL (COG5710), PsaM (COG5711), Ycf4 (COG5712), Ycf37 (COG5714), Ycf33 (COG5715), LHCA5 (COG5743), PsaX (COG5745)
